Pathway: Arginine and proline metabolism - Corynebacterium coyleae
KEGG pathway ccoy00330
Organism: Corynebacterium coyleae (Prokaryotes > Bacteria > Actinomycetota > Corynebacterium)
Projected from a reference pathway through KEGG orthologs, so not all of it need apply to this organism.
Class: Metabolism > Amino acid metabolism

[Proline biosynthesis, glutamate => proline (module M00015, complete in this genome)]
1) L-Glutamate => L-Glutamyl 5-phosphate. ATP + L-Glutamate <=> ADP + L-Glutamyl 5-phosphate (R00239, EC 2.7.2.11). Catalysed by glutamate 5-kinase: proB (CCOY_09300).
2) L-Glutamyl 5-phosphate => L-Glutamate 5-semialdehyde. L-Glutamate 5-semialdehyde + Orthophosphate + NADP+ <=> L-Glutamyl 5-phosphate + NADPH + H+ (R03313, EC 1.2.1.41). Catalysed by glutamate-5-semialdehyde dehydrogenase: proA (CCOY_09285).
3) L-Glutamate 5-semialdehyde <=> (S)-1-Pyrroline-5-carboxylate. L-Glutamate 5-semialdehyde <=> (S)-1-Pyrroline-5-carboxylate + H2O (R03314). Non-enzymatic.
4) (S)-1-Pyrroline-5-carboxylate <=> L-Proline. L-Proline + NADP+ <=> (S)-1-Pyrroline-5-carboxylate + NADPH + H+ (R01251, EC 1.5.1.2). Catalysed by pyrroline-5-carboxylate reductase: proC (CCOY_01180).

[Proline degradation, proline => glutamate (module M00970, complete in this genome)]
1) L-Proline => (S)-1-Pyrroline-5-carboxylate. L-Proline + Quinone <=> (S)-1-Pyrroline-5-carboxylate + Hydroquinone (R01253, EC 1.5.5.2). Catalysed by RHH-type transcriptional regulator, proline utilization regulon repressor / proline dehydrogenase / delta 1-pyrroline-5-carboxylate dehydrogenase: putA (CCOY_07310).
2) (S)-1-Pyrroline-5-carboxylate <=> L-Glutamate 5-semialdehyde. L-Glutamate 5-semialdehyde <=> (S)-1-Pyrroline-5-carboxylate + H2O (R03314). Non-enzymatic.
3) L-Glutamate 5-semialdehyde => L-Glutamate. L-Glutamate 5-semialdehyde + NADP+ + H2O <=> L-Glutamate + NADPH + H+ (R13148, EC 1.2.1.88). Catalysed by RHH-type transcriptional regulator, proline utilization regulon repressor / proline dehydrogenase / delta 1-pyrroline-5-carboxylate dehydrogenase: putA.

[Further reactions]
  (S)-1-Pyrroline-5-carboxylate <=> L-Proline. L-Proline + NAD+ <=> (S)-1-Pyrroline-5-carboxylate + NADH + H+ (R01248, EC 1.5.1.2). Catalysed by pyrroline-5-carboxylate reductase: proC.
  4-Guanidinobutanamide => 4-Guanidinobutanoate. 4-Guanidinobutanamide + H2O <=> 4-Guanidinobutanoate + Ammonia (R03180, EC 3.5.1.4). Catalysed by amidase: fmdA (CCOY_11905).
  L-Glutamate 5-semialdehyde => L-Glutamate. L-Glutamate 5-semialdehyde + NAD+ + H2O <=> L-Glutamate + NADH + H+ (R00245, EC 1.2.1.88). Catalysed by RHH-type transcriptional regulator, proline utilization regulon repressor / proline dehydrogenase / delta 1-pyrroline-5-carboxylate dehydrogenase: putA.
  (S)-1-Pyrroline-5-carboxylate => L-Glutamate. (S)-1-Pyrroline-5-carboxylate + NAD+ + 2 H2O <=> L-Glutamate + NADH + H+ (R00707, EC 1.2.1.88). Catalysed by RHH-type transcriptional regulator, proline utilization regulon repressor / proline dehydrogenase / delta 1-pyrroline-5-carboxylate dehydrogenase: putA.
  L-1-Pyrroline-3-hydroxy-5-carboxylate => Hydroxyproline. Hydroxyproline + NAD+ <=> L-1-Pyrroline-3-hydroxy-5-carboxylate + NADH + H+ (R03291, EC 1.5.1.2). Catalysed by pyrroline-5-carboxylate reductase: proC.
  L-1-Pyrroline-3-hydroxy-5-carboxylate => Hydroxyproline. Hydroxyproline + NADP+ <=> L-1-Pyrroline-3-hydroxy-5-carboxylate + NADPH + H+ (R03293, EC 1.5.1.2). Catalysed by pyrroline-5-carboxylate reductase: proC.
  L-4-Hydroxyglutamate semialdehyde => L-erythro-4-Hydroxyglutamate. L-erythro-4-Hydroxyglutamate + NADH + H+ <=> L-4-Hydroxyglutamate semialdehyde + NAD+ + H2O (R05051, EC 1.2.1.88). Catalysed by RHH-type transcriptional regulator, proline utilization regulon repressor / proline dehydrogenase / delta 1-pyrroline-5-carboxylate dehydrogenase: putA.
  L-1-Pyrroline-3-hydroxy-5-carboxylate => L-erythro-4-Hydroxyglutamate. L-1-Pyrroline-3-hydroxy-5-carboxylate + NAD+ + 2 H2O <=> L-erythro-4-Hydroxyglutamate + NADH + H+ (R04444, EC 1.2.1.88). Catalysed by RHH-type transcriptional regulator, proline utilization regulon repressor / proline dehydrogenase / delta 1-pyrroline-5-carboxylate dehydrogenase: putA.
  L-1-Pyrroline-3-hydroxy-5-carboxylate => L-erythro-4-Hydroxyglutamate. L-1-Pyrroline-3-hydroxy-5-carboxylate + NADP+ + 2 H2O <=> L-erythro-4-Hydroxyglutamate + NADPH + H+ (R04445, EC 1.2.1.88). Catalysed by RHH-type transcriptional regulator, proline utilization regulon repressor / proline dehydrogenase / delta 1-pyrroline-5-carboxylate dehydrogenase: putA.
  L-Ornithine <=> L-Proline. L-Ornithine <=> L-Proline + Ammonia (R00671, EC 4.3.1.12). Catalysed by ornithine cyclodeaminase: rapL (CCOY_07320).

[Modules complete in this genome]
  Proline biosynthesis, glutamate => proline (M00015)
  Proline degradation, proline => glutamate (M00970)
